Pathway: Glycolysis / Gluconeogenesis - Dermabacter vaginalis
KEGG pathway dva00010
Organism: Dermabacter vaginalis (Prokaryotes > Bacteria > Actinomycetota > Dermabacter)
Projected from a reference pathway through KEGG orthologs, so not all of it need apply to this organism.
Only part of this genome's gene assignments is listed here.
Class: Metabolism > Carbohydrate metabolism

## Glycolysis (Embden-Meyerhof pathway), glucose => pyruvate (module M00001, complete in this genome)
1. alpha-D-Glucose => alpha-D-Glucose 6-phosphate. ATP + alpha-D-Glucose <=> ADP + alpha-D-Glucose 6-phosphate (R01786, EC 2.7.1.2). Catalysed by glucokinase: DAD186_19910. Alternatively: Polyphosphate + alpha-D-Glucose <=> Polyphosphate + alpha-D-Glucose 6-phosphate (R02189, EC 2.7.1.63). Catalysed by polyphosphate glucokinase: DAD186_10430.
2. alpha-D-Glucose 6-phosphate <=> D-Fructose 6-phosphate (R13199, EC 5.3.1.9). Catalysed by glucose-6-phosphate isomerase: DAD186_07020.
3. D-Fructose 6-phosphate => D-Fructose 1,6-bisphosphate. ATP + D-Fructose 6-phosphate <=> ADP + D-Fructose 1,6-bisphosphate (R00756, EC 2.7.1.11). Catalysed by ATP-dependent phosphofructokinase / diphosphate-dependent phosphofructokinase: DAD186_07010.
4. D-Fructose 1,6-bisphosphate <=> Glycerone phosphate + D-Glyceraldehyde 3-phosphate (R01068, EC 4.1.2.13). Catalysed by fructose-bisphosphate aldolase, class II: DAD186_18640.
5. Glycerone phosphate <=> D-Glyceraldehyde 3-phosphate. D-Glyceraldehyde 3-phosphate <=> Glycerone phosphate (R01015, EC 5.3.1.1). Catalysed by triosephosphate isomerase (TIM): DAD186_11400.
6. D-Glyceraldehyde 3-phosphate <=> 3-Phospho-D-glyceroyl phosphate. D-Glyceraldehyde 3-phosphate + Orthophosphate + NAD+ <=> 3-Phospho-D-glyceroyl phosphate + NADH + H+ (R01061, EC 1.2.1.12). Catalysed by glyceraldehyde 3-phosphate dehydrogenase (phosphorylating): DAD186_11420.
7. 3-Phospho-D-glyceroyl phosphate <=> 3-Phospho-D-glycerate. ATP + 3-Phospho-D-glycerate <=> ADP + 3-Phospho-D-glyceroyl phosphate (R01512, EC 2.7.2.3). Catalysed by phosphoglycerate kinase: DAD186_11410.
8. 3-Phospho-D-glycerate <=> 2-Phospho-D-glycerate. 2-Phospho-D-glycerate <=> 3-Phospho-D-glycerate (R01518, EC 5.4.2.11). Catalysed by 2,3-bisphosphoglycerate-dependent phosphoglycerate mutase: DAD186_03980.
9. 2-Phospho-D-glycerate <=> Phosphoenolpyruvate. 2-Phospho-D-glycerate <=> Phosphoenolpyruvate + H2O (R00658, EC 4.2.1.11). Catalysed by enolase 1/2/3: DAD186_09100.
10. Phosphoenolpyruvate => Pyruvate. ATP + Pyruvate <=> ADP + Phosphoenolpyruvate (R00200, EC 2.7.1.40). Catalysed by pyruvate kinase: DAD186_11630.

## Pyruvate oxidation, pyruvate => acetyl-CoA (module M00307, complete in this genome)
1. Pyruvate + Thiamin diphosphate => 2-(alpha-Hydroxyethyl)thiamine diphosphate. Pyruvate + Thiamin diphosphate <=> 2-(alpha-Hydroxyethyl)thiamine diphosphate + CO2 (R00014, EC 1.2.4.1). Catalysed by pyruvate dehydrogenase E1 component: DAD186_10330.
2. 2-(alpha-Hydroxyethyl)thiamine diphosphate + Enzyme N6-(lipoyl)lysine <=> [Dihydrolipoyllysine-residue acetyltransferase] S-acetyldihydrolipoyllysine + Thiamin diphosphate (R03270, EC 1.2.4.1). Catalysed by pyruvate dehydrogenase E1 component: DAD186_10330.
3. [Dihydrolipoyllysine-residue acetyltransferase] S-acetyldihydrolipoyllysine <=> Acetyl-CoA + Enzyme N6-(dihydrolipoyl)lysine. Acetyl-CoA + Enzyme N6-(dihydrolipoyl)lysine <=> CoA + [Dihydrolipoyllysine-residue acetyltransferase] S-acetyldihydrolipoyllysine (R02569, EC 2.3.1.12). Catalysed by pyruvate dehydrogenase E2 component (dihydrolipoyllysine-residue acetyltransferase): DAD186_10560.
* Alternative to steps 1-3: Pyruvate => Acetyl-CoA. Pyruvate + CoA + NAD+ <=> Acetyl-CoA + CO2 + NADH + H+ (R00209, EC 1.2.1.104). Catalysed by pyruvate dehydrogenase E1 component: DAD186_10330; dihydrolipoyl dehydrogenase: DAD186_10570; pyruvate dehydrogenase E2 component (dihydrolipoyllysine-residue acetyltransferase): DAD186_10560.
4. Enzyme N6-(dihydrolipoyl)lysine <=> Enzyme N6-(lipoyl)lysine. Enzyme N6-(dihydrolipoyl)lysine + NAD+ <=> Enzyme N6-(lipoyl)lysine + NADH + H+ (R07618, EC 1.8.1.4). Catalysed by dihydrolipoyl dehydrogenase: DAD186_10570.

## Further reactions
* alpha-D-Glucose <=> beta-D-Glucose (R01602, EC 5.1.3.3). Catalysed by aldose 1-epimerase: DAD186_08730.
* beta-D-Glucose => beta-D-Glucose 6-phosphate. ATP + beta-D-Glucose <=> ADP + beta-D-Glucose 6-phosphate (R01600, EC 2.7.1.2). Catalysed by glucokinase: DAD186_19910.
* beta-D-Glucose => beta-D-Glucose 6-phosphate. Polyphosphate + beta-D-Glucose <=> Polyphosphate + beta-D-Glucose 6-phosphate (R02187, EC 2.7.1.63). Catalysed by polyphosphate glucokinase: DAD186_10430.
* alpha-D-Glucose 6-phosphate <=> beta-D-Glucose 6-phosphate (R02739, EC 5.1.3.15, 5.3.1.9). Catalysed by glucose-6-phosphate 1-epimerase: DAD186_12090; glucose-6-phosphate isomerase: DAD186_07020.
* alpha-D-Glucose 6-phosphate <=> beta-D-Fructose 6-phosphate (R02740, EC 5.3.1.9). Catalysed by glucose-6-phosphate isomerase: DAD186_07020.
* D-Fructose 6-phosphate <=> D-Fructose 1,6-bisphosphate. Diphosphate + D-Fructose 6-phosphate <=> Orthophosphate + D-Fructose 1,6-bisphosphate (R00764, EC 2.7.1.90). Catalysed by diphosphate-dependent phosphofructokinase: DAD186_13800; ATP-dependent phosphofructokinase / diphosphate-dependent phosphofructokinase: DAD186_07010.
* Pyruvate <=> Phosphoenolpyruvate. ATP + Pyruvate + Orthophosphate <=> AMP + Phosphoenolpyruvate + Diphosphate (R00206, EC 2.7.9.1). Catalysed by pyruvate, orthophosphate dikinase: DAD186_18440.
* (S)-Lactate <=> Pyruvate. (S)-Lactate + NAD+ <=> Pyruvate + NADH + H+ (R00703, EC 1.1.1.27). Catalysed by L-lactate dehydrogenase: DAD186_09370.
* Ethanol <=> Acetaldehyde. Ethanol + NADP+ <=> Acetaldehyde + NADPH + H+ (R00746, EC 1.1.1.2). Catalysed by alcohol dehydrogenase (NADP+): DAD186_18680.
* Ethanol <=> Acetaldehyde. Ethanol + NAD+ <=> Acetaldehyde + NADH + H+ (R00754, EC 1.1.1.1). Catalysed by acetaldehyde dehydrogenase / alcohol dehydrogenase: DAD186_05040.
* D-Glucose 1-phosphate <=> alpha-D-Glucose 6-phosphate (R00959, EC 5.4.2.2). Catalysed by phosphoglucomutase: DAD186_02680.
* Salicin 6-phosphate => beta-D-Glucose 6-phosphate. Salicin 6-phosphate + H2O <=> Salicyl alcohol + beta-D-Glucose 6-phosphate (R05134, EC 3.2.1.86). Catalysed by 6-phospho-beta-glucosidase: DAD186_15790.
* Arbutin 6-phosphate => beta-D-Glucose 6-phosphate. Arbutin 6-phosphate + H2O <=> Hydroquinone + beta-D-Glucose 6-phosphate (R05133, EC 3.2.1.86). Catalysed by 6-phospho-beta-glucosidase: DAD186_15790.

## Modules complete in this genome
* Glycolysis, core module involving three-carbon compounds (M00002)
* Glycolysis (Embden-Meyerhof pathway), glucose => pyruvate (M00001)
* Pyruvate oxidation, pyruvate => acetyl-CoA (M00307)
